Lipopolysaccharide biosynthesis in Stenotrophomonas panacihumi

Class: Bacterial outer membrane biogenesis. Proteins placed by automatic annotation (unreviewed entries).

Member: 3-deoxy-8-phosphooctulonate synthase (EC 2.5.1.55). Genes: kdsA (ARC20_17250, A0A0R0B3M0)
  D-arabinose 5-phosphate + phosphoenolpyruvate + H2O = 3-deoxy-alpha-D-manno-2-octulosonate-8-phosphate + phosphate [RHEA:14053]
Member: Kdo2-lipid IVA acyltransferase (EC 2.3.1.241). Genes: lpxL (ARC20_16425, A0A0R0A9Q4)
  an alpha-Kdo-(2->4)-alpha-Kdo-(2->6)-lipid IVA + a fatty acyl-[ACP] = an alpha-Kdo-(2->4)-alpha-Kdo-(2->6)-(acyl)-lipid IVA + holo-[ACP] [RHEA:69396]
